Arginine and proline metabolism in Segatella hominis
Subsystem of 2518605.3 (emmamglass/ProbioticsAndWomensHealth), a genome-scale metabolic model of Segatella hominis. It holds 23 reactions and 21 genes.
The model file names no subsystems; reactions are grouped by the subsystem or pathway that their identifiers have in BiGG, VMH, KEGG or MetaCyc, so a group may be only a fragment of its pathway.
The model names genes by KEGG entries, such as pdt:Prede_0026. These are probably homologs, not this organism's own genes.

reaction | equation | compartment | EC | gene rule | PMID
rxn35371_c: ARGDC | L-Arginine + H+ <-> CO2 + Agmatine | cytosol | 4.1.1.19 | pdt:Prede_0026 | -
rxn30602_c: AGMATINE-DEIMINASE-RXN | Agmatine + H2O -> NH3 + N-Carbamoylputrescine | cytosol | 3.5.3.12 | bvs:BARVI_02165 | -
rxn00853_c: N-Carbamoylputrescine amidohydrolase | N-Carbamoylputrescine + H2O + 2 H+ -> Putrescine + CO2 + NH3 | cytosol | 3.5.1.53 | pfus:ADJ77_01565 | -
rxn00855_c: Acetyl-Coa:Putrescine N-Acetyltransferase | Acetyl-CoA + Putrescine -> N-Acetylputrescine + CoA + H+ | cytosol | 2.3.1.57 | pdt:Prede_0637 | -
rxn05128_c: 4-(Glutamylamino)butanoate amidohydrolase | gamma-Glutamyl-GABA + H2O <-> GABA + L-Glutamate | cytosol | 3.5.1.94 | paj:PAJ_1760 | -
rxn38123_c: ATP-L-glutamate 5-phosphotransferase | ATP + L-Glutamate <-> ADP + L-Glutamyl 5-phosphate | cytosol | 2.7.2.11 | pdt:Prede_0151 | -
rxn34567_c: Glutamate-5-Semialdehyde Dehydrogenase, Glyoxysome | L-Glutamyl 5-phosphate + NADPH + H+ -> L-Glutamate5-semialdehyde + NADP + Phosphate | cytosol | 1.2.1.41 | pru:PRU_2208 | -
rxn32253_c: L-erythro-4-Hydroxyglutamate:2-oxoglutarate aminotransferase | (2S,4R)-2-amino-4-hydroxypentanedioate + 2-Oxoglutarate <-> (2R)-2-hydroxy-4-oxopentanedioate + L-Glutamate | cytosol | 2.6.1.1, 2.6.1.23 | pru:PRU_1914 or pru:PRU_1300 or acel:acsn021_38330 | -
rxn33610_c: Amino-Acid N-Acetyltransferase | Acetyl-CoA + L-Glutamate -> CoA + H+ + N-Acetyl-L-glutamate | cytosol | 2.3.1.1 | vfu:vfu_A01460 | -
rxn30332_c: ACETYLGLUTKIN-RXN | N-Acetyl-L-glutamate + ATP <-> n-acetylglutamyl-phosphate + ADP | cytosol | 2.7.2.8 | pru:PRU_2621 | -
rxn30339_c: N-Acetyl-G-Glutamyl-Phosphate Reductase, Irreversible, Mitochondrial | NADPH + H+ + n-acetylglutamyl-phosphate <-> 2-Acetamido-5-oxopentanoate + NADP + Phosphate | cytosol | 1.2.1.38 | pru:PRU_2200 | -
rxn30089_c: 2-N-acetyl-L-ornithine:2-oxoglutarate 5-aminotransferase | 2-Oxoglutarate + N-Acetylornithine <-> L-Glutamate + 2-Acetamido-5-oxopentanoate | cytosol | 2.6.1.11 | pdt:Prede_0156 | -
rxn14372_c: carbamoyl-phosphate:N2-succinyl-L-ornithine carbamoyltransferase | N2-Succinyl-L-ornithine + Carbamoylphosphate -> N-Succinyl-L-citrulline + Phosphate + H+ | cytosol | 2.1.3.11 | pdt:Prede_0149 | -
rxn30397_c: HPROa | trans-4-Hydroxy-L-proline + NAD <-> 3-Hydroxy-L-1-pyrroline-5-carboxylate + NADH + 2 H+ | cytosol | 1.5.1.2 | pru:PRU_2202 or lgy:T479_14870 | -
rxn30398_c: L-hydroxyproline dehydrogenase (NADP) | NADP + trans-4-Hydroxy-L-proline <-> NADPH + 2 H+ + 3-Hydroxy-L-1-pyrroline-5-carboxylate | cytosol | 1.5.1.2 | pru:PRU_2202 or lgy:T479_14870 | -
rxn28377_c: N-acetyl-L-citrulline amidohydrolase | N-Acetyl-L-citrulline + H2O <-> Acetate + Citrulline | cytosol | 3.5.1.16 | pdt:Prede_0115 | -
rxn30596_c: 2-N-acetyl-L-ornithine amidohydrolase | N-Acetylornithine + H2O <-> Acetate + Ornithine | cytosol | 3.5.1.14, 3.5.1.16 | pdt:Prede_0115 | -
rxn00471_c: L-Ornithine Ammonia-Lyase (Cyclizing; L-Proline-Forming) | Ornithine -> L-Proline + NH3 | cytosol | 4.3.1.12 | lib:E4T55_13080 | -
rxn38909_c: 1-pyrroline-5-carboxylate reductase | NADP + L-Proline <-> 1-Pyrroline-5-carboxylate + NADPH + 2 H+ | cytosol | 1.5.1.2 | pru:PRU_2202 or lgy:T479_14870 | -
rxn38910_c: 1-pyrroline-5-carboxylate reductase | NAD + L-Proline <-> NADH + 2 H+ + 1-Pyrroline-5-carboxylate | cytosol | 1.5.1.2 | pru:PRU_2202 or lgy:T479_14870 | -
rxn38142_c: 4-Guanidinobutanamide amidohydrolase | 4-Guanidinobutanamide + H2O -> 4-Guanidinobutanoate + NH3 | cytosol | 3.5.1.4 | lagg:B0E33_10030 | -
rxn15949_c: carboxyspermidine carboxy-lyase (spermidine-forming) | (2S)-2-amino-5-[(3-aminopropyl)amino]pentanoate + H+ -> Spermidine + CO2 | cytosol | 4.1.1.-, 4.1.1.96 | poc:NCTC13071_01045 | -
rxn15950_c: carboxynorspermidine carboxy-lyase (norspermidine-forming) | (2S)-2-amino-4-[(3-aminopropyl)amino]butanoate + H+ -> Bis(3-aminopropyl)amine + CO2 | cytosol | 4.1.1.-, 4.1.1.96 | poc:NCTC13071_01045 | -